Organism: Helicobacter pylori G27. Proteins placed by automatic annotation (unreviewed entries).

Member: 4-galactosyl-N-acetylglucosaminide 3-alpha-L-fucosyltransferase (EC 2.4.1.152). Genes: HPG27_613 (B5Z724), HPG27_1018 (B5Z872)
  a beta-D-galactosyl-(1->4)-N-acetyl-beta-D-glucosaminyl derivative + GDP-beta-L-fucose = a beta-D-galactosyl-(1->4)-[alpha-L-fucosyl-(1->3)]-N-acetyl-beta-D-glucosaminyl derivative + GDP + H(+) [RHEA:14257]

Pathway: LPS oligosaccharide biosynthesis (lipopolysaccharide biosynthesis) in Helicobacter pylori G27.
